Organism: Pseudolactococcus laudensis. Proteins placed by automatic annotation (unreviewed entries).

Sub-pathway: (S)-tetrahydrodipicolinate from L-aspartate
Step 1 of 4: aspartate kinase (EC 2.7.2.4). Genes: HZR21_04990 (A0A7V8N0T3)
  L-aspartate + ATP = 4-phospho-L-aspartate + ADP [RHEA:23776]
Step 2 of 4: aspartate-semialdehyde dehydrogenase (EC 1.2.1.11). Genes: asd (HZR21_06415, A0A7V8SJV4)
  L-aspartate 4-semialdehyde + phosphate + NADP(+) = 4-phospho-L-aspartate + NADPH + H(+) [RHEA:24284]
Step 3 of 4: 4-hydroxy-tetrahydrodipicolinate synthase (EC 4.3.3.7). Genes: dapA (HZR21_06430, A0A7V8SK93)
  L-aspartate 4-semialdehyde + pyruvate = (2S,4S)-4-hydroxy-2,3,4,5-tetrahydrodipicolinate + H2O + H(+) [RHEA:34171]
Step 4 of 4: 4-hydroxy-tetrahydrodipicolinate reductase (EC 1.17.1.8). Genes: dapB (HZR21_08090, A0A7V8N1V6)
  (S)-2,3,4,5-tetrahydrodipicolinate + NADP(+) + H2O = (2S,4S)-4-hydroxy-2,3,4,5-tetrahydrodipicolinate + NADPH + H(+) [RHEA:35331]
  (S)-2,3,4,5-tetrahydrodipicolinate + NAD(+) + H2O = (2S,4S)-4-hydroxy-2,3,4,5-tetrahydrodipicolinate + NADH + H(+) [RHEA:35323]

Sub-pathway: LL-2,6-diaminopimelate from (S)-tetrahydrodipicolinate (acetylase route)
Step 1 of 3: tetrahydrodipicolinate N-acetyltransferase (EC 2.3.1.89). Genes: dapD (HZR21_02150, A0A7V8MZN7)
  (S)-2,3,4,5-tetrahydrodipicolinate + acetyl-CoA + H2O = L-2-acetamido-6-oxoheptanedioate + CoA [RHEA:13085]
Step 3 of 3: N-acetyldiaminopimelate deacetylase (EC 3.5.1.47). Genes: HZR21_02160 (A0A7V8SJ52)
  N-acetyl-(2S,6S)-2,6-diaminopimelate + H2O = (2S,6S)-2,6-diaminopimelate + acetate [RHEA:20405]

Pathway: L-lysine biosynthesis via DAP pathway (amino-acid biosynthesis) in Pseudolactococcus laudensis.
